# Hmox1
Organism: Mus musculus (translated from human by orthology)
Modification: phosphorylation
Evidence: text mining, prediction, high-throughput screens or automatic expansion of pathway diagrams; not curated as such by hand; the effect may be indirect
Protein name: Heme oxygenase 1

Proteins and sites reported downstream:
1. Atr: Ser431 [REACH; PMID 28802045]
2. Gsk3b: Ser9 [REACH; PMID 26197224]
3. Nos3: Ser1176 [REACH; PMID 30048241]
4. Prkd1: Ser744 [Sparser; PMID 16814111]; Ser748 [Sparser; PMID 16814111]
5. Smad3: Thr179 [REACH; PMID 29524413]